A KEGG organism pathway
Organism: Thermococcus camini (Prokaryotes > Archaea > Methanobacteriota > Thermococcus)
The steps and any description are KEGG's general ones. This genome's genes are matched to them by orthology.

Reactions:
D-Glucose 1-phosphate => dTDP-glucose. dTTP + D-Glucose 1-phosphate <=> Diphosphate + dTDP-glucose (R02328, EC 2.7.7.24). Catalysed by glucose-1-phosphate thymidylyltransferase: TIRI35C_0172; UDP-N-acetylglucosamine diphosphorylase / glucose-1-phosphate thymidylyltransferase / UDP-N-acetylgalactosamine diphosphorylase / glucosamine-1-phosphate N-acetyltransferase / galactosamine-1-phosphate N-acetyltransferase: glmU (TIRI35C_0723).
D-Glucose 1-phosphate <=> D-Glucose 6-phosphate (R08639, EC 5.4.2.2). Catalysed by phosphomannomutase / phosphoglucomutase: TIRI35C_0591.
D-Glucose 6-phosphate <=> 1D-myo-Inositol 3-phosphate (R07324, EC 5.5.1.4). Catalysed by myo-inositol-1-phosphate synthase: TIRI35C_1680.
1D-myo-Inositol 3-phosphate => myo-Inositol. 1D-myo-Inositol 3-phosphate + H2O <=> myo-Inositol + Orthophosphate (R01187, EC 3.1.3.25). Catalysed by myo-inositol-1(or 4)-monophosphatase: suhB (TIRI35C_1498).

Compounds on the reference map, across all species:
D-Glucose; D-Glucose 6-phosphate; D-Glucose 1-phosphate; myo-Inositol; Streptomycin; dTDP-4-dehydro-beta-L-rhamnose; 2,4,6/3,5-Pentahydroxycyclohexanone; dTDP-glucose; Streptidine 6-phosphate; Streptomycin 6-phosphate; 1-Amino-1-deoxy-scyllo-inositol; Dihydrostreptomycin 6-phosphate; 1-Amino-1-deoxy-scyllo-inositol 4-phosphate; 1-Guanidino-1-deoxy-scyllo-inositol 4-phosphate; 1D-1-Guanidino-3-amino-1,3-dideoxy-scyllo-inositol; dTDP-L-rhamnose; dTDP-L-dihydrostreptose; 1D-myo-Inositol 3-phosphate; 1-Guanidino-1-deoxy-scyllo-inositol; 1D-1-Guanidino-1-deoxy-3-dehydro-scyllo-inositol; O-(1->4)-alpha-L-Dihydrostreptosyl-streptidine 6-phosphate; NDP-N-methyl-L-glucosamine; N1-Amidinostreptamine 6-phosphate; dTDP-4-oxo-6-deoxy-D-glucose

Name of this pathway: Streptomycin biosynthesis - Thermococcus camini
KEGG pathway tcq00521
Class: Metabolism > Biosynthesis of other secondary metabolites

Streptomycin is an aminocyclitol-aminoglycoside antibiotic produced by Streptomyces griseus. Streptomycin consists of aminocyclitol (streptidine), 6-deoxyhexose (streptose), and N-methyl-L-glucosamine moieties, which are formed by independent biosynthetic pathways. All of the moieties are derived from D-glucose. The streptidine moiety is synthesized via myo-inositol, which is then oxidized at C-1 and transaminated to give scyllo-inosamine. After phosphorylation, the compound is transamidinated by arginine. The same procedure is repeated at the C-3 position. The streptose moiety is made from D-glucose via a dTDP-glucose pathway. The exact biosynthetic route for the N-methyl-L-glucosamine moiety is unknown, though the biosynthetic gene cluster have been proposed.
